Pathway: beta-Alanine metabolism - Roseibium aggregatum
KEGG pathway ragg00410
Organism: Roseibium aggregatum (Prokaryotes > Bacteria > Alphaproteobacteria > Roseibium)
Projected from a reference pathway through KEGG orthologs, so not all of it need apply to this organism.
Class: Metabolism > Metabolism of other amino acids

Pyrimidine degradation, uracil => beta-alanine, thymine => 3-aminoisobutanoate (module M00046, complete in this genome)
Step 1: Uracil <=> 5,6-Dihydrouracil. 5,6-Dihydrouracil + NAD+ <=> Uracil + NADH + H+ (R00977, EC 1.3.1.1). Catalysed by dihydropyrimidine dehydrogenase (NAD+) subunit PreT: QUB73_00585; dihydropyrimidine dehydrogenase (NAD+) subunit PreA: preA (QUB73_00590).
Step 2: 5,6-Dihydrouracil <=> 3-Ureidopropionate. 5,6-Dihydrouracil + H2O <=> 3-Ureidopropionate (R02269, EC 3.5.2.2). Catalysed by dihydropyrimidinase: hydA (QUB73_07960), hydA (QUB73_15245).
Step 3: 3-Ureidopropionate <=> beta-Alanine. 3-Ureidopropionate + H2O <=> beta-Alanine + CO2 + Ammonia (R00905, EC 3.5.1.6). Catalysed by beta-ureidopropionase / N-carbamoyl-L-amino-acid hydrolase: QUB73_13020, QUB73_15255.
Step 4: New starting compound: Thymine => (R)-5,6-Dihydrothymine. (R)-5,6-Dihydrothymine + NAD+ <=> Thymine + NADH + H+ (R11026, EC 1.3.1.1). Catalysed by dihydropyrimidine dehydrogenase (NAD+) subunit PreT: QUB73_00585; dihydropyrimidine dehydrogenase (NAD+) subunit PreA: preA.
Step 5: (R)-5,6-Dihydrothymine => (R)-3-Ureidoisobutyrate. (R)-5,6-Dihydrothymine + H2O <=> (R)-3-Ureidoisobutyrate (R03055, EC 3.5.2.2). Catalysed by dihydropyrimidinase: hydA.
Step 6: (R)-3-Ureidoisobutyrate => (R)-3-Amino-2-methylpropanoate. (R)-3-Ureidoisobutyrate + H2O <=> (R)-3-Amino-2-methylpropanoate + CO2 + Ammonia (R04666, EC 3.5.1.6). Catalysed by beta-ureidopropionase / N-carbamoyl-L-amino-acid hydrolase: QUB73_13020, QUB73_15255.

Further reactions
Propenoyl-CoA <=> 3-Hydroxypropionyl-CoA. 3-Hydroxypropionyl-CoA <=> Propenoyl-CoA + H2O (R03045, EC 4.2.1.17). Catalysed by enoyl-CoA hydratase: QUB73_26615; 3-hydroxyacyl-CoA dehydrogenase / enoyl-CoA hydratase / 3-hydroxybutyryl-CoA epimerase: QUB73_22145.
3-Oxopropanoate => Acetyl-CoA. 3-Oxopropanoate + CoA + NAD+ <=> Acetyl-CoA + CO2 + NADH + H+ (R00705, EC 1.2.1.18, 1.2.1.27). Catalysed by malonate-semialdehyde dehydrogenase (acetylating) / methylmalonate-semialdehyde dehydrogenase: QUB73_17365.
3-Oxopropanoate => Acetyl-CoA. 3-Oxopropanoate + CoA + NADP+ <=> Acetyl-CoA + CO2 + NADPH + H+ (R00706, EC 1.2.1.18). Catalysed by malonate-semialdehyde dehydrogenase (acetylating) / methylmalonate-semialdehyde dehydrogenase: QUB73_17365.
3-Oxopropanoate <=> beta-Alanine. L-Alanine + 3-Oxopropanoate <=> Pyruvate + beta-Alanine (R00907, EC 2.6.1.18). Catalysed by beta-alanine--pyruvate transaminase: QUB73_00935, QUB73_15260, QUB73_19475.
beta-Alanine => Pantothenate. ATP + (R)-Pantoate + beta-Alanine <=> AMP + Diphosphate + Pantothenate (R02473, EC 6.3.2.1). Catalysed by pantoate--beta-alanine ligase: panC (QUB73_25195).
Malonyl-CoA => Acetyl-CoA. Malonyl-CoA <=> Acetyl-CoA + CO2 (R00233, EC 4.1.1.9). Catalysed by malonyl-CoA decarboxylase: QUB73_10310, QUB73_22895.
3-Aminopropanal => beta-Alanine. 3-Aminopropanal + NAD+ + H2O <=> beta-Alanine + NADH + H+ (R00904, EC 1.2.1.3). Catalysed by aldehyde dehydrogenase (NAD+): QUB73_11595, QUB73_19415.
4-Aminobutyraldehyde => 4-Aminobutanoate. 4-Aminobutyraldehyde + NAD+ + H2O <=> 4-Aminobutanoate + NADH + H+ (R02549, EC 1.2.1.3). Catalysed by aldehyde dehydrogenase (NAD+): QUB73_11595, QUB73_19415.

Modules complete in this genome
Pyrimidine degradation, uracil => beta-alanine, thymine => 3-aminoisobutanoate (M00046)
